# Protein translocation > nucleus > nucleocytoplasmic transport > cargo receptor activities > export karyopherin (XPO7)

Organism: Oryza brachyantha
Source: MapMan bin assignment (PLAZA 5.0)

Genes assigned to this bin (1):
- LOC102712204 (exportin-7-A)

Identifier: 23.5.1.2.14
Parent bin: Protein translocation > nucleus > nucleocytoplasmic transport > cargo receptor activities
